Organism: Bos taurus

Receptors in cell-cell communication lists:
1. GUCY2C: listed by ConnectomeDB2025; inferred from the human pair; PMID 10601865, 11889121, 1346555

Ligand: GUCA2A